Target: Ift52
Organism: Rattus norvegicus (translated from human by orthology)
Identifier: D4A5T7

Regulation collected from pathway and interaction resources:
- A0A0G2JSI8 regulates transcription of Ift52 [HTRIdb; PMID 20610535]